Organism: Hanseniaspora opuntiae. Proteins placed by automatic annotation (unreviewed entries).

Sub-pathway: L-arginine from L-ornithine and carbamoyl phosphate
Step 3 of 3: argininosuccinate lyase (EC 4.3.2.1). Genes: AWRI3578_g1300 (A0A1E5RS32)
  2-(N(omega)-L-arginino)succinate = fumarate + L-arginine [RHEA:24020]

Sub-pathway: N(2)-acetyl-L-ornithine from L-glutamate
Step 1 of 4: amino-acid N-acetyltransferase (EC 2.3.1.1). Genes: AWRI3578_g1153 (A0A1E5RRZ2)
  L-glutamate + acetyl-CoA = N-acetyl-L-glutamate + CoA + H(+) [RHEA:24292]
Step 1 of 4: amino-acid N-acetyltransferase (EC 2.3.1.1); glutamate N-acetyltransferase (EC 2.3.1.35). Genes: AWRI3578_g4117 (A0A1E5R3T1)
  L-glutamate + acetyl-CoA = N-acetyl-L-glutamate + CoA + H(+) [RHEA:24292]
  N(2)-acetyl-L-ornithine + L-glutamate = N-acetyl-L-glutamate + L-ornithine [RHEA:15349]

Not placed at a step:
Other members. Genes: AWRI3578_g2381 (A0A1E5RG43), AWRI3578_g2503 (A0A1E5RGB3), AWRI3578_g1049 (A0A1E5RS50)

Pathway: L-arginine biosynthesis (amino-acid biosynthesis) in Hanseniaspora opuntiae.
